One subsystem of EMBL GEMs Pseudomonas sabulinigri JCM 14963, a genome-scale metabolic model of Pseudomonas sabulinigri JCM 14963: 5 reactions and 7 genes.
The model file names no subsystems; reactions are grouped by the subsystem or pathway that their identifiers have in BiGG, VMH, KEGG or MetaCyc, so a group may be only a fragment of its pathway.

- Dihydroxyacetone phosphate -> Methylglyoxal + Phosphate in the cytosol. Methylglyoxal synthase (EC 4.2.3.3), encoded by WP_092284726.1 (can also be spontaneous).
- H+ + Methylglyoxal + NADPH -> Acetol + NADP+ in the cytosol. Aldose reductase (methylglyoxal) (EC 1.1.1.-), encoded by WP_092285579.1 or WP_092288465.1.
- H+ + Methylglyoxal + NADH -> D-Lactaldehyde + NAD+ in the cytosol. D-Lactaldehyde:NAD+ 1-oxidoreductase (EC 1.1.1.79), no gene assigned.
- Reduced glutathione + Methylglyoxal -> (R)-S-Lactoylglutathione in the cytosol. Lactoylglutathione lyase (EC 4.4.1.5), encoded by WP_092283164.1 or WP_092287333.1.
- H2O + (R)-S-Lactoylglutathione -> Reduced glutathione + H+ + D-Lactate in the cytosol. Hydroxyacylglutathione hydrolase (EC 3.1.2.6), encoded by WP_092284557.1 or WP_092285678.1.

Genes: WP_092285579.1, WP_092288465.1, WP_092284557.1, WP_092285678.1, WP_092283164.1, WP_092287333.1, WP_092284726.1

Subsystem: Methylglyoxal Metabolism